MapMan bin: Cell cycle organisation > cell cycle control > cyclin-dependent regulation > cyclin-dependent protein kinase complex > catalytic component CDKB
Species: Oropetium thomaeum
Database: MapMan bin assignment (PLAZA 5.0)
Identifier: 13.1.1.2.2
Parent bin: Cell cycle organisation > cell cycle control > cyclin-dependent regulation > cyclin-dependent protein kinase complex

Genes assigned to this bin (2):
- Ot_Chr9_g14807
- Ot_Chr2_g22114
